A KEGG organism pathway
Organism: Nanchangia anserum (Prokaryotes > Bacteria > Actinomycetota > Nanchangia)
Genes are placed on KEGG's reference pathway by orthology. The organism may not use every step.

Genes
- H8R18_08225: peptidylprolyl isomerase [K03767; EC 5.2.1.8]

The pathway described above: Viral life cycle - HIV-1 - Nanchangia anserum
KEGG pathway wik03250
Class: Genetic Information Processing > Information processing in viruses
